Efferocytosis - Xenia sp. Carnegie-2017 (soft corals)
KEGG pathway xen04148
Organism: Xenia sp. Carnegie-2017 (soft corals) (Eukaryotes > Animals > other Eumetazoa > Cnidarians)
Genes are placed on KEGG's reference pathway by orthology. The organism may not use every step.
Only part of this genome's gene assignments is listed here.
Class: Cellular Processes > Transport and catabolism

## Interactions and regulation (reference wiring, genes placed by orthology)
- 124434117 [CASP3]/124452401 [CASP3] activates 124450274 [XKR4_6_7].
- 124434117 [CASP3]/124452401 [CASP3] inhibits 124445490 [DRS2]/124446103 [ATP11].
- 124450274 [XKR4_6_7] changes state to Phosphatidylserine.
- Phosphatidylserine binds 124455632 [MFGE8] and 124435005 [STAB2].
- 124435005 [STAB2] binds 124439862 [GULP1].
- 124439862 [GULP1] activates 124435527 [RAC1]/124449557 [RAC1]/124449558 [RAC1].
- 124435527 [RAC1]/124449557 [RAC1]/124449558 [RAC1] activates 124445090 [ABCA1].
- 124445490 [DRS2]/124446103 [ATP11] binds 124452866 [TMEM30].
- 124445490 [DRS2]/124446103 [ATP11] changes state to Phosphatidylserine.
- ATP binds 124453060 [P2RY6] group (124453060 [P2RY6], 124453068 [P2RY6], 124453069 [P2RY6], 124453070 [P2RY6], 124453071 [P2RY6], 124453080 [P2RY6]).
- UTP binds 124453060 [P2RY6] group.
- Sphingosine 1-phosphate binds 124441411 [S1PR1].
- 124449069 [ANO6] group (124449069 [ANO6], 124434491 [ANO5], 124447852 [ANO5], 124447966 [ANO5], 124447967 [ANO5], 124447970 [ANO5], 124447981 [ANO5], 124447986 [ANO5], 124449066 [ANO5], 124443574 [ANO7]) changes state to Phosphatidylserine.
- Prostaglandin E2 activates 124454313 [PTGER2] group (124454313 [PTGER2], 124454188 [PTGER4], 124454189 [PTGER4], 124454440 [PTGER4]).
- 124454313 [PTGER2] group indirectly activates 124439853 [CREB1].
- 124453564 [LRP1] binds 124439862 [GULP1].
- 124434317 [MEGF10_11] group (124434317 [MEGF10_11], 124436102 [MEGF10_11], 124441377 [MEGF10_11], 124451487 [MEGF10_11]) binds 124439862 [GULP1].
- 124455037 [MAP2K2] phosphorylates 124434702 [ERK]/124446145 [ERK].
- 124434702 [ERK]/124446145 [ERK] indirectly induces expression of 124433795 [ATP2A].
- 124433795 [ATP2A] indirectly inhibits 124443526 [CAMK2].
- 124443526 [CAMK2] phosphorylates 124434533 [P38].
- 124453046 [CRK] activates 124443841 [DOCK1] by binding.
- 124443841 [DOCK1] activates 124435527 [RAC1]/124449557 [RAC1]/124449558 [RAC1].
- 124436161 [ELMO1] binds 124443841 [DOCK1].
- 124453295 [RAB5C] binds 124453037 [VPS3] group (124453037 [VPS3], 124453456 [VPS8], 124449416 [VPS11], 124439755 [VPS16], 124453680 [VPS18], 124434740 [VPS33A]).
- S-Adenosyl-L-methionine activates 124454648 [DNMT3].
- 124454648 [DNMT3] indirectly inhibits 124444727 [DUSP2S].
- 124444727 [DUSP2S] inhibits 124434702 [ERK]/124446145 [ERK].
- NAD+ activates 124438704 [SIRT1].
- 124438704 [SIRT1] activates 124439109 [PBX1].
- 124449416 [VPS11] group (124449416 [VPS11], 124439755 [VPS16], 124453680 [VPS18], 124434740 [VPS33A], 124452899 [VPS39], 124439697 [VPS41]) binds 124434890 [RAB7A].

## Genes
- 124437629: ubiquinol-cytochrome c reductase iron-sulfur subunit [K00411; EC 7.1.1.8]
- 124433523: polyunsaturated fatty acid 5-lipoxygenase-like isoform X1 [K00461; EC 1.13.11.34]
- 124444381: LOW QUALITY PROTEIN: polyunsaturated fatty acid 5-lipoxygenase-like [K00461; EC 1.13.11.34]
- 124444382: polyunsaturated fatty acid 5-lipoxygenase-like [K00461; EC 1.13.11.34]
- 124450812: allene oxide synthase-lipoxygenase protein-like [K00461; EC 1.13.11.34]
- 124454266: allene oxide synthase-lipoxygenase protein-like [K00461; EC 1.13.11.34]
- 124451138: ornithine decarboxylase [K01581; EC 4.1.1.17]
- 124434117: caspase-3-like [K02187; EC 3.4.22.56]
- 124452401: caspase-7-like [K02187; EC 3.4.22.56]
- 124454313: uncharacterized protein LOC124454313 [K04259]
- 124454188: G-protein coupled receptor 39-like [K04261]
- 124454189: G-protein coupled receptor 39-like [K04261]
- 124454440: G-protein coupled receptor 39-like [K04261]
- 124453060: cannabinoid receptor 1-like isoform X1 [K04272]
- 124453068: cannabinoid receptor 1-like [K04272]
- 124453069: cannabinoid receptor 1-like isoform X1 [K04272]
- 124453070: cannabinoid receptor 1-like isoform X1 [K04272]
- 124453071: cannabinoid receptor 1-like [K04272]
- 124453080: cannabinoid receptor 1-like [K04272]
- 124441411: sphingosine 1-phosphate receptor 1-like [K04288]
- 124455037: mitogen-activated protein kinase kinase 2 [K04369; EC 2.7.12.2]
- 124434702: mitogen-activated protein kinase 1-like [K04371; EC 2.7.11.24]
- 124446145: mitogen-activated protein kinase 1-like [K04371; EC 2.7.11.24]
- 124435527: ras-related protein Rac1-like [K04392]
- 124449557: ras-related C3 botulinum toxin substrate 1-like isoform X1 [K04392]
- 124449558: ras-related C3 botulinum toxin substrate 1 [K04392]
- 124449030: LOW QUALITY PROTEIN: caspase-7-like [K04397; EC 3.4.22.60]
- 124452400: caspase-7-like [K04397; EC 3.4.22.60]
- 124452521: uncharacterized protein LOC124452521 [K04397; EC 3.4.22.60]
- 124453046: C-crk adapter molecule crk [K04438]
- 124434533: p38 MAP kinase [K04441; EC 2.7.11.24]
- 124444727: dual specificity protein phosphatase 4-like [K04459; EC 3.1.3.16, 3.1.3.48]
- 124443526: myosin light chain kinase A-like [K04515; EC 2.7.11.17]
- 124453564: low-density lipoprotein receptor-related protein 1-like isoform X1 [K04550]
- 124449397: sphingosine kinase [K04718; EC 2.7.1.91]
- 124445090: ATP-binding cassette, subfamily A (ABC1), member 1 [K05641]
- 124452135: focal adhesion kinase 1 [K05725; EC 2.7.10.2]
- 124433795: P-type Ca2+ transporter type 2A [K05853; EC 7.2.2.10]
- 124439853: cyclic AMP-responsive element-binding protein 1 [K05870]
- 124447472: ADAM 17-like protease [K06059; EC 3.4.24.86]
- 124436843: lysophospholipase III [K06129; EC 3.1.1.5]
- 124439126: disintegrin and metalloproteinase domain-containing protein 10-like [K06704; EC 3.4.24.81]
- 124439129: disintegrin and metalloproteinase domain-containing protein 10-like [K06704; EC 3.4.24.81]
- 124439431: LOW QUALITY PROTEIN: disintegrin and metalloproteinase domain-containing protein 10-like [K06704; EC 3.4.24.81]
- 124447186: disintegrin and metalloproteinase domain-containing protein 10-like [K06704; EC 3.4.24.81]
- 124451092: disintegrin and metalloproteinase domain-containing protein 10-like isoform X1 [K06704; EC 3.4.24.81]
- 124452214: LOW QUALITY PROTEIN: disintegrin and metalloproteinase domain-containing protein 10-like [K06704; EC 3.4.24.81]
- 124444400: tyrosine-protein phosphatase non-receptor type 11 [K07293; EC 3.1.3.48]
- 124435316: LOW QUALITY PROTEIN: solute carrier family 2, facilitated glucose transporter member 1-like [K07299]
- 124457395: solute carrier family 2, facilitated glucose transporter member 1-like [K07299]
- 124438416: ras-related protein Rab-14 [K07881]
- 124453295: ras-related protein Rab-5C-like [K07889]
- 124434890: ras-related protein rab7 [K07897; EC 3.6.5.2]
- 124452941: hypoxia-inducible factor 1 alpha [K08268]
- 124438150: retinoic acid receptor RXR-alpha-B-like [K08524]
- 124450417: carnitine O-palmitoyltransferase 1, liver isoform [K08765; EC 2.3.1.21]
- 124454732: aryl hydrocarbon receptor nuclear translocator [K09097]
- 124439109: pre-B-cell leukemia transcription factor 1 [K09355]
- 124438704: NAD-dependent protein deacetylase sirtuin-1-like [K11411; EC 2.3.1.286]
- 124436161: engulfment and cell motility protein 1 [K12366]
- 124443841: LOW QUALITY PROTEIN: dedicator of cytokinesis protein 1-like [K13708]
- 124445490: phospholipid-transporting ATPase [K14802; EC 7.6.2.1]
- 124455632: lactadherin [K17253]
- 124454648: DNA (cytosine-5)-methyltransferase 3A-like isoform X1 [K17398; EC 2.1.1.37]
- 124435005: stabilin-2 [K19013]
- 124434491: anoctamin-5-like [K19480]
- 124447852: anoctamin-4-like isoform X1 [K19480]
- 124447966: anoctamin-4-like isoform X1 [K19480]
- 124447967: anoctamin-4-like [K19480]
- 124447970: anoctamin-4-like [K19480]
- 124447981: LOW QUALITY PROTEIN: anoctamin-2-like [K19480]
- 124447986: LOW QUALITY PROTEIN: anoctamin-4-like [K19480]
- 124449066: anoctamin-4-like [K19480]
- 124449069: anoctamin-4-like [K19500]
- 124443574: anoctamin-7-like isoform X1 [K19501]
- 124438333: carnitine O-palmitoyltransferase 1, muscle isoform [K19523; EC 2.3.1.21]
- 124453037: transforming growth factor-beta receptor-associated protein 1-like isoform X1 [K20177]
- 124453456: vacuolar protein sorting-associated protein 8 homolog [K20178]
- 124449416: vacuolar protein sorting-associated protein 11 homolog [K20179]
- 124439755: vacuolar protein sorting-associated protein 16 homolog [K20180]
- 124453680: vacuolar protein sorting-associated protein 18 homolog [K20181]
- 124434740: vacuolar protein sorting-associated protein 33A-like [K20182]
- 124452899: vam6\/Vps39-like protein [K20183]
- 124439697: LOW QUALITY PROTEIN: vacuolar protein sorting-associated protein 41 homolog [K20184]
- 124439862: PTB domain-containing engulfment adapter protein 1-like isoform X1 [K23285]
- 124434317: protein draper-like isoform X1 [K24068]
- 124436102: multiple epidermal growth factor-like domains protein 6 [K24068]
- 124441377: uncharacterized protein LOC124441377 isoform X1 [K24068]
- 124451487: LOW QUALITY PROTEIN: multiple epidermal growth factor-like domains protein 6 [K24068]
- 124450274: XK-related protein 4/6/7 [K26811]
- 124446103: phospholipid-transporting ATPase [K26934; EC 7.6.2.1]
- 124452866: cell cycle control protein 50 [K26935]
